Coenzyme metabolism > lipoic acid biosynthesis > lipoyltransferase
Asparagus officinalis, MapMan bin assignment (PLAZA 5.0)

Identifier: 7.15.2
Parent bin: Coenzyme metabolism > lipoic acid biosynthesis

Genes assigned to this bin (3):
- evm.TU.AsparagusV1_03.826.V1.1
- evm.TU.AsparagusV1_07.1210.V1.1
- evm.TU.AsparagusV1_05.187.V1.1
